S-adenosyl-L-methionine biosynthesis in Estrella lausannensis

Class: Amino-acid biosynthesis. Proteins placed by automatic annotation (unreviewed entries).

Sub-pathway: S-adenosyl-L-methionine from L-methionine
Step 1 of 1: methionine adenosyltransferase (EC 2.5.1.6). Genes: metK (ELAC_1557, A0A0H5E6H6)
  L-methionine + ATP + H2O = S-adenosyl-L-methionine + phosphate + diphosphate [RHEA:21080]
